5-phospho-alpha-D-ribose 1-diphosphate biosynthesis in Rhodothermus profundi

Class: Metabolic intermediate biosynthesis. Proteins placed by automatic annotation (unreviewed entries).

Sub-pathway: 5-phospho-alpha-D-ribose 1-diphosphate from D-ribose 5-phosphate (route I)
Step 1 of 1: ribose-phosphate diphosphokinase (EC 2.7.6.1). Genes: prs (SAMN04488087_0980, A0A1M6RVU7)
  D-ribose 5-phosphate + ATP = 5-phospho-alpha-D-ribose 1-diphosphate + AMP + H(+) [RHEA:15609]
